MapMan bin: Chromatin organisation > organelle machinery > plastid nucleoid-associated activities > regulatory protein (TCP34)
Species: Brassica rapa
Database: MapMan bin assignment (PLAZA 5.0)
Identifier: 12.6.2.2
Parent bin: Chromatin organisation > organelle machinery > plastid nucleoid-associated activities

Genes assigned to this bin (1):
- BraA06t27110Z
